Hypericibacter-adhaerens (paromita98/RECONSTRUCTION-OF-GENOME-SCALE-METABOLIC-MODEL): PWY-8359
Organism: Hypericibacter adhaerens
5 reactions and 2 genes.

- L-Serine + Homocysteine <=> H2O + Cystathionine in the cytosol. L-Serine hydro-lyase (adding homocysteine) (EC 4.2.1.22, 4.2.1.21), encoded by NZ_CP042582_1_2003125_2001788. KEGG R01289; MetaNetX MNXR106903.
- L-Serine + Selenohomocysteine <=> H2O + Selenocystathionine in the cytosol. L-Serine hydro-lyase (adding homocysteine) (EC 4.2.1.22, 4.2.1.21), encoded by NZ_CP042582_1_2003125_2001788. KEGG R04942; MetaNetX MNXR104317.
- L-Serine + Homocysteine <=> H2O + (2R)-2-azaniumyl-4-{[(2R)-2-azaniumyl-2-carboxylatoethyl]sulfanyl}butanoate in the cytosol. L-serine hydro-lyase (adding homocysteine; L-cystathionine-forming) (EC 4.2.1.22, 4.2.1.21), encoded by NZ_CP042582_1_2003125_2001788.
- Sulfite + L-Cysteine => H+ + H2S + L-Cysteate in the cytosol. L-cysteine hydrogen-sulfide-lyase (adding sulfite; L-cysteate-forming) (EC 4.4.1.10), encoded by NZ_CP042582_1_5338721_5337408. KEGG R00901; MetaNetX MNXR106739.
- H+ + L-Serine + H2S <=> H2O + L-Cysteine in the cytosol. L-serine hydro-lyase (adding hydrogen sulfide, L-cysteine-forming) (EC 4.2.1.22, 4.2.1.21), encoded by NZ_CP042582_1_2003125_2001788. KEGG R00891; MetaNetX MNXR96986.